61621 (GEMsforTrophicLevels): Terpenoid backbone biosynthesis
Organism: Rhinopithecus bieti
17 reactions and 15 genes.

1. HMR_1573, EC 2.3.3.10
   acetoacetyl-CoA + acetyl-CoA + H2O -> CoA + H+ + HMG-CoA  (mitochondria)
   Genes: HMGCS2
   Evidence: PMID 11479731, 11087424, 11108725, 1358203, 7893153

2. HMR_6901, EC 2.5.1.91
   farnesyl-PP + 7 isopentenyl-pPP -> all-trans-decaprenyl-diphosphate + 7 PPi  (cytosol)
   Genes: LOC108535241 or PDSS1 or PDSS2

3. HMR_6903, EC 2.5.1.39
   4-hydroxybenzoate + all-trans-decaprenyl-diphosphate -> 3-decaprenyl-4-hydroxybenzoate + PPi  (mitochondria)
   Genes: COQ2

4. HMR_6904, EC 1.14.13.-
   3-decaprenyl-4-hydroxybenzoate + H+ + NADPH + O2 -> 3,4-dihydroxy-5-all-trans-decaprenylbenzoate + H2O + NADP+  (mitochondria)
   Genes: COQ6

5. HMR_6905, EC 2.1.1.114
   3,4-dihydroxy-5-all-trans-decaprenylbenzoate + SAM -> 3-methoxy-4-hydroxy-5-all-trans-decaprenylbenzoate + H+ + SAH  (mitochondria)
   Genes: COQ3

6. HMR_6906, EC 4.1.1.-
   3-methoxy-4-hydroxy-5-all-trans-decaprenylbenzoate + H+ -> 2-methoxy-6-(all-trans-decaprenyl)phenol + CO2  (mitochondria)

7. HMR 6907 (HMR_6907), EC 1.14.13.-
   2-methoxy-6-(all-trans-decaprenyl)phenol + H+ + NADPH + O2 -> 2-methoxy-6-all trans-decaprenyl-2-methoxy-1,4-benzoquinol + H2O + NADP+  (mitochondria)
   Genes: COQ6

8. 2-Methoxy-6-Polyprenyl-1, 4-Benzoquinol Methylase (HMR_6908), EC 2.1.1.201
   2-methoxy-6-all trans-decaprenyl-2-methoxy-1,4-benzoquinol + SAM -> 6-methoxy-3-methyl-2-all-trans-decaprenyl-1,4-benzoquinol + H+ + SAH  (mitochondria)
   Genes: COQ5

9. HMR 6909 (HMR_6909), EC 1.14.-.-
   6-methoxy-3-methyl-2-all-trans-decaprenyl-1,4-benzoquinol + H+ + NADPH + O2 -> 3-demethylubiquinol-10 + H2O + NADP+  (mitochondria)
   Genes: ENSRBIG00000036309 or COQ7

10. 3-Demethylubiquinol 3-O-Methyltransferase (HMR_6910), EC 2.1.1.64
   3-demethylubiquinol-10 + SAM -> H+ + SAH + ubiquinol  (mitochondria)
   Genes: COQ3

11. HMR_7170, EC 1.8.3.5, 1.8.3.6
   farnesylcysteine + H2O + O2 -> 2-trans,6-trans-farnesal + cysteine + H2O2  (cytosol)
   Genes: PCYOX1

12. HMR_7165
   [protein] + cysteine -> [protein]-L-cysteine + H2O  (cytosol)

13. HMR_7166, EC 2.5.1.58
   [protein]-L-cysteine + farnesyl-PP -> PPi + S-farnesyl-protein  (cytosol)
   Genes: ENSRBIG00000037038

14. HMR_7167, EC 3.4.22.-
   H2O + S-farnesyl-protein -> [protein C terminal]-S-farnesyl-L-cysteine + protein N terminal  (cytosol)
   Genes: ZMPSTE24

15. HMR_7168, EC 2.1.1.100
   [protein C terminal]-S-farnesyl-L-cysteine + SAM -> [protein C terminal]-S-farnesyl-L-cysteine-methyl ester + SAH  (cytosol)
   Genes: ICMT

16. HMR_7169
   [protein C terminal]-S-farnesyl-L-cysteine-methyl ester + H2O -> protein C terminal + S-[(2E,6E)-farnesyl]-L-cysteine methyl ester  (cytosol)

17. HMR_9722, EC 1.6.5.2
   H+ + NADH + phylloquinone -> NAD+ + phylloquinol  (cytosol)
   Genes: NQO1

Genes: HMGCS2, LOC108535241, PDSS1, PDSS2, COQ2, COQ6, COQ3, COQ5, ENSRBIG00000036309, COQ7, ENSRBIG00000037038, ZMPSTE24, ICMT, PCYOX1, NQO1